One subsystem of AGORA2 Dorea longicatena ERR1022383, a genome-scale metabolic model of Dorea longicatena ERR1022383, version 2.01: 110 reactions and 49 genes (part 1 of 2).

1. 2-methylpropionyl-ACPmalonyl-[acyl-carrier-protein] C-acyltransferase (decarboxylating), EC 2.3.1.41
   2-methylpropionyl-ACP,isobutyryl-ACP + H+ + Malonyl-[acyl-carrier protein] -> 4-methyl-3-oxo-pentanoyl-ACP + acyl carrier protein + CO2  (cytosol)
   Genes: (ERR1022383.contigs.RAST.CDS.15495 or ERR1022383.contigs.RAST.CDS.7778 or ERR1022383.contigs.RAST.CDS.6603 or ERR1022383.contigs.RAST.CDS.12009 or ERR1022383.contigs.RAST.CDS.3816 or ERR1022383.contigs.RAST.CDS.1802 or ERR1022383.contigs.RAST.CDS.11856) and (ERR1022383.contigs.RAST.CDS.12634 or ERR1022383.contigs.RAST.CDS.7773 or ERR1022383.contigs.RAST.CDS.3821 or ERR1022383.contigs.RAST.CDS.1807 or ERR1022383.contigs.RAST.CDS.12014)

2. 4-methyl-3-oxo-pentanoyl-ACPNADP+ oxidoreductase, EC 1.1.1.100
   4-methyl-3-oxo-pentanoyl-ACP + H+ + NADPH <-> 4-methyl-3-hydroxy-pentanoyl-ACP + NADP+  (cytosol)
   Genes: ERR1022383.contigs.RAST.CDS.12249 or ERR1022383.contigs.RAST.CDS.8847 or ERR1022383.contigs.RAST.CDS.3820 or ERR1022383.contigs.RAST.CDS.10917 or ERR1022383.contigs.RAST.CDS.6366 or ERR1022383.contigs.RAST.CDS.1806 or ERR1022383.contigs.RAST.CDS.7774 or ERR1022383.contigs.RAST.CDS.11852 or ERR1022383.contigs.RAST.CDS.12013 or ERR1022383.contigs.RAST.CDS.15202 or ERR1022383.contigs.RAST.CDS.11189 or ERR1022383.contigs.RAST.CDS.2856 or ERR1022383.contigs.RAST.CDS.9122 or ERR1022383.contigs.RAST.CDS.6365 or ERR1022383.contigs.RAST.CDS.9729 or ERR1022383.contigs.RAST.CDS.11853 or ERR1022383.contigs.RAST.CDS.4299 or ERR1022383.contigs.RAST.CDS.12116

3. 3-methylbutanoyl-ACPmalonyl-[acyl-carrier-protein] C-acyltransferase (decarboxylating), EC 2.3.1.41
   3-methylbutanoyl-ACP,isovaleryl-ACP + H+ + Malonyl-[acyl-carrier protein] -> 5-methyl-3-oxo-hexanoyl-ACP + acyl carrier protein + CO2  (cytosol)
   Genes: (ERR1022383.contigs.RAST.CDS.1807 or ERR1022383.contigs.RAST.CDS.3821 or ERR1022383.contigs.RAST.CDS.12634 or ERR1022383.contigs.RAST.CDS.7773 or ERR1022383.contigs.RAST.CDS.12014) and (ERR1022383.contigs.RAST.CDS.11856 or ERR1022383.contigs.RAST.CDS.1802 or ERR1022383.contigs.RAST.CDS.12009 or ERR1022383.contigs.RAST.CDS.6603 or ERR1022383.contigs.RAST.CDS.3816 or ERR1022383.contigs.RAST.CDS.15495 or ERR1022383.contigs.RAST.CDS.7778)

4. 5-methyl-3-oxo-hexanoyl-ACPNADP+ oxidoreductase, EC 1.1.1.100
   5-methyl-3-oxo-hexanoyl-ACP + H+ + NADPH <-> 5-methyl-3-hydroxy-hexanoyl-ACP + NADP+  (cytosol)
   Genes: ERR1022383.contigs.RAST.CDS.9122 or ERR1022383.contigs.RAST.CDS.6365 or ERR1022383.contigs.RAST.CDS.9729 or ERR1022383.contigs.RAST.CDS.11853 or ERR1022383.contigs.RAST.CDS.12116 or ERR1022383.contigs.RAST.CDS.4299 or ERR1022383.contigs.RAST.CDS.15202 or ERR1022383.contigs.RAST.CDS.11189 or ERR1022383.contigs.RAST.CDS.2856 or ERR1022383.contigs.RAST.CDS.1806 or ERR1022383.contigs.RAST.CDS.7774 or ERR1022383.contigs.RAST.CDS.11852 or ERR1022383.contigs.RAST.CDS.12013 or ERR1022383.contigs.RAST.CDS.12249 or ERR1022383.contigs.RAST.CDS.8847 or ERR1022383.contigs.RAST.CDS.10917 or ERR1022383.contigs.RAST.CDS.3820 or ERR1022383.contigs.RAST.CDS.6366

5. 5-methyl-3-hydroxy-hexanoyl-ACP hydro-lyase, EC 4.2.1.59
   5-methyl-3-hydroxy-hexanoyl-ACP -> 5-methyl-trans-hex-2-enoyl-ACP + H2O  (cytosol)

6. 5-methyl-trans-hex-2-enoyl-ACPNAD+ oxidoreductase (A-specific), EC 1.3.1.9
   5-methyl-trans-hex-2-enoyl-ACP + H+ + NADH -> 5-methyl-hexanoyl-ACP + NAD+  (cytosol)
   Genes: ERR1022383.contigs.RAST.CDS.16493

7. 5-methyl-hexanoyl-ACPmalonyl-[acyl-carrier-protein] C-acyltransferase (decarboxylating), EC 2.3.1.41
   5-methyl-hexanoyl-ACP + H+ + Malonyl-[acyl-carrier protein] -> 7-methyl-3-oxo-octanoyl-ACP + acyl carrier protein + CO2  (cytosol)
   Genes: (ERR1022383.contigs.RAST.CDS.12014 or ERR1022383.contigs.RAST.CDS.7773 or ERR1022383.contigs.RAST.CDS.12634 or ERR1022383.contigs.RAST.CDS.3821 or ERR1022383.contigs.RAST.CDS.1807) and (ERR1022383.contigs.RAST.CDS.11856 or ERR1022383.contigs.RAST.CDS.1802 or ERR1022383.contigs.RAST.CDS.3816 or ERR1022383.contigs.RAST.CDS.12009 or ERR1022383.contigs.RAST.CDS.6603 or ERR1022383.contigs.RAST.CDS.15495 or ERR1022383.contigs.RAST.CDS.7778)

8. 7-methyl-3-oxo-octanoyl-ACPNADP+ oxidoreductase, EC 1.1.1.100
   7-methyl-3-oxo-octanoyl-ACP + H+ + NADPH <-> 7-methyl-3-hydroxy-octanoyl-ACP + NADP+  (cytosol)
   Genes: ERR1022383.contigs.RAST.CDS.12116 or ERR1022383.contigs.RAST.CDS.4299 or ERR1022383.contigs.RAST.CDS.11853 or ERR1022383.contigs.RAST.CDS.9729 or ERR1022383.contigs.RAST.CDS.6365 or ERR1022383.contigs.RAST.CDS.9122 or ERR1022383.contigs.RAST.CDS.2856 or ERR1022383.contigs.RAST.CDS.11189 or ERR1022383.contigs.RAST.CDS.15202 or ERR1022383.contigs.RAST.CDS.12013 or ERR1022383.contigs.RAST.CDS.11852 or ERR1022383.contigs.RAST.CDS.7774 or ERR1022383.contigs.RAST.CDS.1806 or ERR1022383.contigs.RAST.CDS.6366 or ERR1022383.contigs.RAST.CDS.10917 or ERR1022383.contigs.RAST.CDS.3820 or ERR1022383.contigs.RAST.CDS.8847 or ERR1022383.contigs.RAST.CDS.12249

9. 7-methyl-3-hydroxy-octanoyl-ACP hydro-lyase, EC 4.2.1.59
   7-methyl-3-hydroxy-octanoyl-ACP -> 7-methyl-trans-oct-2-enoyl-ACP + H2O  (cytosol)

10. 7-methyl-trans-oct-2-enoyl-ACPNAD+ oxidoreductase (A-specific), EC 1.3.1.9
   7-methyl-trans-oct-2-enoyl-ACP + H+ + NADH -> 7-methyl-octanoyl-ACP + NAD+  (cytosol)
   Genes: ERR1022383.contigs.RAST.CDS.16493

11. 7-methyl-octanoyl-ACPmalonyl-[acyl-carrier-protein] C-acyltransferase (decarboxylating), EC 2.3.1.41
   7-methyl-octanoyl-ACP + H+ + Malonyl-[acyl-carrier protein] -> 9-methyl-3-oxo-decanoyl-ACP + acyl carrier protein + CO2  (cytosol)
   Genes: (ERR1022383.contigs.RAST.CDS.12014 or ERR1022383.contigs.RAST.CDS.7773 or ERR1022383.contigs.RAST.CDS.12634 or ERR1022383.contigs.RAST.CDS.1807 or ERR1022383.contigs.RAST.CDS.3821) and (ERR1022383.contigs.RAST.CDS.3816 or ERR1022383.contigs.RAST.CDS.12009 or ERR1022383.contigs.RAST.CDS.6603 or ERR1022383.contigs.RAST.CDS.15495 or ERR1022383.contigs.RAST.CDS.7778 or ERR1022383.contigs.RAST.CDS.11856 or ERR1022383.contigs.RAST.CDS.1802)

12. 9-methyl-3-oxo-decanoyl-ACPNADP+ oxidoreductase, EC 1.1.1.100
   9-methyl-3-oxo-decanoyl-ACP + H+ + NADPH <-> 9-methyl-3-hydroxy-decanoyl-ACP + NADP+  (cytosol)
   Genes: ERR1022383.contigs.RAST.CDS.1806 or ERR1022383.contigs.RAST.CDS.12013 or ERR1022383.contigs.RAST.CDS.11852 or ERR1022383.contigs.RAST.CDS.7774 or ERR1022383.contigs.RAST.CDS.12249 or ERR1022383.contigs.RAST.CDS.3820 or ERR1022383.contigs.RAST.CDS.10917 or ERR1022383.contigs.RAST.CDS.6366 or ERR1022383.contigs.RAST.CDS.8847 or ERR1022383.contigs.RAST.CDS.9122 or ERR1022383.contigs.RAST.CDS.12116 or ERR1022383.contigs.RAST.CDS.4299 or ERR1022383.contigs.RAST.CDS.9729 or ERR1022383.contigs.RAST.CDS.11853 or ERR1022383.contigs.RAST.CDS.6365 or ERR1022383.contigs.RAST.CDS.15202 or ERR1022383.contigs.RAST.CDS.11189 or ERR1022383.contigs.RAST.CDS.2856

13. 9-methyl-3-hydroxy-decanoyl-ACP hydro-lyase, EC 4.2.1.59
   9-methyl-3-hydroxy-decanoyl-ACP -> 9-methyl-trans-dec-2-enoyl-ACP + H2O  (cytosol)

14. 9-methyl-trans-dec-2-enoyl-ACPNAD+ oxidoreductase (A-specific), EC 1.3.1.9
   9-methyl-trans-dec-2-enoyl-ACP + H+ + NADH -> 9-methyl-decanoyl-ACP + NAD+  (cytosol)
   Genes: ERR1022383.contigs.RAST.CDS.16493

15. 9-methyl-decanoyl-ACPmalonyl-[acyl-carrier-protein] C-acyltransferase (decarboxylating), EC 2.3.1.41
   9-methyl-decanoyl-ACP + H+ + Malonyl-[acyl-carrier protein] -> 11-methyl-3-oxo-dodecanoyl-ACP + acyl carrier protein + CO2  (cytosol)
   Genes: (ERR1022383.contigs.RAST.CDS.12634 or ERR1022383.contigs.RAST.CDS.7773 or ERR1022383.contigs.RAST.CDS.3821 or ERR1022383.contigs.RAST.CDS.1807 or ERR1022383.contigs.RAST.CDS.12014) and (ERR1022383.contigs.RAST.CDS.11856 or ERR1022383.contigs.RAST.CDS.1802 or ERR1022383.contigs.RAST.CDS.3816 or ERR1022383.contigs.RAST.CDS.6603 or ERR1022383.contigs.RAST.CDS.12009 or ERR1022383.contigs.RAST.CDS.15495 or ERR1022383.contigs.RAST.CDS.7778)

16. 11-methyl-3-oxo-dodecanoyl-ACPNADP+ oxidoreductase, EC 1.1.1.100
   11-methyl-3-oxo-dodecanoyl-ACP + H+ + NADPH <-> 11-methyl-3-hydroxy-dodecanoyl-ACP + NADP+  (cytosol)
   Genes: ERR1022383.contigs.RAST.CDS.8847 or ERR1022383.contigs.RAST.CDS.10917 or ERR1022383.contigs.RAST.CDS.6366 or ERR1022383.contigs.RAST.CDS.3820 or ERR1022383.contigs.RAST.CDS.12249 or ERR1022383.contigs.RAST.CDS.7774 or ERR1022383.contigs.RAST.CDS.11852 or ERR1022383.contigs.RAST.CDS.12013 or ERR1022383.contigs.RAST.CDS.1806 or ERR1022383.contigs.RAST.CDS.2856 or ERR1022383.contigs.RAST.CDS.11189 or ERR1022383.contigs.RAST.CDS.15202 or ERR1022383.contigs.RAST.CDS.6365 or ERR1022383.contigs.RAST.CDS.9729 or ERR1022383.contigs.RAST.CDS.11853 or ERR1022383.contigs.RAST.CDS.12116 or ERR1022383.contigs.RAST.CDS.4299 or ERR1022383.contigs.RAST.CDS.9122

17. 11-methyl-3-hydroxy-dodecanoyl-ACP hydro-lyase, EC 4.2.1.59
   11-methyl-3-hydroxy-dodecanoyl-ACP -> 11-methyl-trans-dodec-2-enoyl-ACP + H2O  (cytosol)

18. 11-methyl-trans-dodec-2-enoyl-ACPNAD+ oxidoreductase (A-specific), EC 1.3.1.9
   11-methyl-trans-dodec-2-enoyl-ACP + H+ + NADH -> 11-methyl-dodecanoyl-ACP + NAD+  (cytosol)
   Genes: ERR1022383.contigs.RAST.CDS.16493

19. 11-methyl-dodecanoyl-ACPmalonyl-[acyl-carrier-protein] C-acyltransferase (decarboxylating), EC 2.3.1.41
   11-methyl-dodecanoyl-ACP + H+ + Malonyl-[acyl-carrier protein] -> 13-methyl-3-oxo-tetra-decanoyl-ACP + acyl carrier protein + CO2  (cytosol)
   Genes: (ERR1022383.contigs.RAST.CDS.7773 or ERR1022383.contigs.RAST.CDS.12634 or ERR1022383.contigs.RAST.CDS.1807 or ERR1022383.contigs.RAST.CDS.3821 or ERR1022383.contigs.RAST.CDS.12014) and (ERR1022383.contigs.RAST.CDS.1802 or ERR1022383.contigs.RAST.CDS.11856 or ERR1022383.contigs.RAST.CDS.15495 or ERR1022383.contigs.RAST.CDS.7778 or ERR1022383.contigs.RAST.CDS.3816 or ERR1022383.contigs.RAST.CDS.12009 or ERR1022383.contigs.RAST.CDS.6603)

20. 13-methyl-3-oxo-tetra-decanoyl-ACPNADP+ oxidoreductase, EC 1.1.1.100
   13-methyl-3-oxo-tetra-decanoyl-ACP + H+ + NADPH <-> 13-methyl-3-hydroxy-tetra-decanoyl-ACP + NADP+  (cytosol)
   Genes: ERR1022383.contigs.RAST.CDS.9122 or ERR1022383.contigs.RAST.CDS.12116 or ERR1022383.contigs.RAST.CDS.4299 or ERR1022383.contigs.RAST.CDS.11853 or ERR1022383.contigs.RAST.CDS.9729 or ERR1022383.contigs.RAST.CDS.6365 or ERR1022383.contigs.RAST.CDS.15202 or ERR1022383.contigs.RAST.CDS.11189 or ERR1022383.contigs.RAST.CDS.2856 or ERR1022383.contigs.RAST.CDS.1806 or ERR1022383.contigs.RAST.CDS.12013 or ERR1022383.contigs.RAST.CDS.11852 or ERR1022383.contigs.RAST.CDS.7774 or ERR1022383.contigs.RAST.CDS.12249 or ERR1022383.contigs.RAST.CDS.10917 or ERR1022383.contigs.RAST.CDS.6366 or ERR1022383.contigs.RAST.CDS.3820 or ERR1022383.contigs.RAST.CDS.8847

21. 13-methyl-3-hydroxy-tetra-decanoyl-ACP hydro-lyase, EC 4.2.1.59
   13-methyl-3-hydroxy-tetra-decanoyl-ACP -> 13-methyl-trans-tetra-dec-2-enoyl-ACP + H2O  (cytosol)

22. 13-methyl-trans-tetra-dec-2-enoyl-ACPNAD+ oxidoreductase (A-specific), EC 1.3.1.9
   13-methyl-trans-tetra-dec-2-enoyl-ACP + H+ + NADH -> 13-methyl-tetra-decanoyl-ACP + NAD+  (cytosol)
   Genes: ERR1022383.contigs.RAST.CDS.16493

23. 13-methyl-tetra-decanoyl-ACPmalonyl-[acyl-carrier-protein] C-acyltransferase (decarboxylating), EC 2.3.1.41
   13-methyl-tetra-decanoyl-ACP + H+ + Malonyl-[acyl-carrier protein] -> 15-methyl-3-oxo-hexa-decanoyl-ACP + acyl carrier protein + CO2  (cytosol)
   Genes: (ERR1022383.contigs.RAST.CDS.11856 or ERR1022383.contigs.RAST.CDS.1802 or ERR1022383.contigs.RAST.CDS.12009 or ERR1022383.contigs.RAST.CDS.6603 or ERR1022383.contigs.RAST.CDS.3816 or ERR1022383.contigs.RAST.CDS.7778 or ERR1022383.contigs.RAST.CDS.15495) and (ERR1022383.contigs.RAST.CDS.12014 or ERR1022383.contigs.RAST.CDS.1807 or ERR1022383.contigs.RAST.CDS.3821 or ERR1022383.contigs.RAST.CDS.7773 or ERR1022383.contigs.RAST.CDS.12634)

24. 15-methyl-3-oxo-hexa-decanoyl-ACPNADP+ oxidoreductase, EC 1.1.1.100
   15-methyl-3-oxo-hexa-decanoyl-ACP + H+ + NADPH <-> 15-methyl-3-hydroxy-hexa-decanoyl-ACP + NADP+  (cytosol)
   Genes: ERR1022383.contigs.RAST.CDS.7774 or ERR1022383.contigs.RAST.CDS.11852 or ERR1022383.contigs.RAST.CDS.12013 or ERR1022383.contigs.RAST.CDS.1806 or ERR1022383.contigs.RAST.CDS.8847 or ERR1022383.contigs.RAST.CDS.10917 or ERR1022383.contigs.RAST.CDS.6366 or ERR1022383.contigs.RAST.CDS.3820 or ERR1022383.contigs.RAST.CDS.12249 or ERR1022383.contigs.RAST.CDS.6365 or ERR1022383.contigs.RAST.CDS.11853 or ERR1022383.contigs.RAST.CDS.9729 or ERR1022383.contigs.RAST.CDS.4299 or ERR1022383.contigs.RAST.CDS.12116 or ERR1022383.contigs.RAST.CDS.9122 or ERR1022383.contigs.RAST.CDS.11189 or ERR1022383.contigs.RAST.CDS.2856 or ERR1022383.contigs.RAST.CDS.15202

25. 15-methyl-3-hydroxy-hexa-decanoyl-ACP hydro-lyase, EC 4.2.1.59
   15-methyl-3-hydroxy-hexa-decanoyl-ACP -> 15-methyl-trans-hexa-dec-2-enoyl-ACP + H2O  (cytosol)

26. 15-methyl-trans-hexa-dec-2-enoyl-ACPNAD+ oxidoreductase (A-specific), EC 1.3.1.9
   15-methyl-trans-hexa-dec-2-enoyl-ACP + H+ + NADH -> 15-methyl-hexa-decanoyl-ACP + NAD+  (cytosol)
   Genes: ERR1022383.contigs.RAST.CDS.16493

27. 4-methyl-3-oxo-hexanoyl-ACPmalonyl-[acyl-carrier-protein] C-acyltransferase (decarboxylating), EC 2.3.1.41
   2-methylbutanoyl-ACP,2-methylbutyryl-ACP + H+ + Malonyl-[acyl-carrier protein] -> 4-methyl-3-oxo-hexanoyl-ACP + acyl carrier protein + CO2  (cytosol)
   Genes: (ERR1022383.contigs.RAST.CDS.3821 or ERR1022383.contigs.RAST.CDS.1807 or ERR1022383.contigs.RAST.CDS.12634 or ERR1022383.contigs.RAST.CDS.7773 or ERR1022383.contigs.RAST.CDS.12014) and (ERR1022383.contigs.RAST.CDS.1802 or ERR1022383.contigs.RAST.CDS.11856 or ERR1022383.contigs.RAST.CDS.7778 or ERR1022383.contigs.RAST.CDS.15495 or ERR1022383.contigs.RAST.CDS.6603 or ERR1022383.contigs.RAST.CDS.12009 or ERR1022383.contigs.RAST.CDS.3816)

28. 4-methyl-3-oxo-hexanoyl-ACPNADP+ oxidoreductase, EC 1.1.1.100
   4-methyl-3-oxo-hexanoyl-ACP + H+ + NADPH <-> 4-methyl-3-hydroxy-hexanoyl-ACP + NADP+  (cytosol)
   Genes: ERR1022383.contigs.RAST.CDS.9122 or ERR1022383.contigs.RAST.CDS.6365 or ERR1022383.contigs.RAST.CDS.9729 or ERR1022383.contigs.RAST.CDS.11853 or ERR1022383.contigs.RAST.CDS.12116 or ERR1022383.contigs.RAST.CDS.4299 or ERR1022383.contigs.RAST.CDS.15202 or ERR1022383.contigs.RAST.CDS.11189 or ERR1022383.contigs.RAST.CDS.2856 or ERR1022383.contigs.RAST.CDS.1806 or ERR1022383.contigs.RAST.CDS.7774 or ERR1022383.contigs.RAST.CDS.11852 or ERR1022383.contigs.RAST.CDS.12013 or ERR1022383.contigs.RAST.CDS.12249 or ERR1022383.contigs.RAST.CDS.8847 or ERR1022383.contigs.RAST.CDS.10917 or ERR1022383.contigs.RAST.CDS.6366 or ERR1022383.contigs.RAST.CDS.3820

29. 4-methyl-3-hydroxy-hexanoyl-ACP hydro-lyase, EC 4.2.1.59
   4-methyl-3-hydroxy-hexanoyl-ACP -> 4-methyl-trans-hex-2-enoyl-ACP + H2O  (cytosol)

30. 4-methyl-trans-hex-2-enoyl-ACPNAD+ oxidoreductase (A-specific), EC 1.3.1.9
   4-methyl-trans-hex-2-enoyl-ACP + H+ + NADH -> 4-methyl-hexanoyl-ACP + NAD+  (cytosol)
   Genes: ERR1022383.contigs.RAST.CDS.16493

31. 4-methyl-hexanoyl-ACPmalonyl-[acyl-carrier-protein] C-acyltransferase (decarboxylating), EC 2.3.1.41
   4-methyl-hexanoyl-ACP + H+ + Malonyl-[acyl-carrier protein] -> 6-methyl-3-oxo-octanoyl-ACP + acyl carrier protein + CO2  (cytosol)
   Genes: (ERR1022383.contigs.RAST.CDS.11856 or ERR1022383.contigs.RAST.CDS.1802 or ERR1022383.contigs.RAST.CDS.3816 or ERR1022383.contigs.RAST.CDS.6603 or ERR1022383.contigs.RAST.CDS.12009 or ERR1022383.contigs.RAST.CDS.15495 or ERR1022383.contigs.RAST.CDS.7778) and (ERR1022383.contigs.RAST.CDS.12014 or ERR1022383.contigs.RAST.CDS.12634 or ERR1022383.contigs.RAST.CDS.7773 or ERR1022383.contigs.RAST.CDS.1807 or ERR1022383.contigs.RAST.CDS.3821)

32. 6-methyl-3-oxo-octanoyl-ACPNADP+ oxidoreductase, EC 1.1.1.100
   6-methyl-3-oxo-octanoyl-ACP + H+ + NADPH <-> 6-methyl-3-hydroxy-octanoyl-ACP + NADP+  (cytosol)
   Genes: ERR1022383.contigs.RAST.CDS.1806 or ERR1022383.contigs.RAST.CDS.11852 or ERR1022383.contigs.RAST.CDS.12013 or ERR1022383.contigs.RAST.CDS.7774 or ERR1022383.contigs.RAST.CDS.12249 or ERR1022383.contigs.RAST.CDS.8847 or ERR1022383.contigs.RAST.CDS.6366 or ERR1022383.contigs.RAST.CDS.10917 or ERR1022383.contigs.RAST.CDS.3820 or ERR1022383.contigs.RAST.CDS.9122 or ERR1022383.contigs.RAST.CDS.9729 or ERR1022383.contigs.RAST.CDS.11853 or ERR1022383.contigs.RAST.CDS.12116 or ERR1022383.contigs.RAST.CDS.4299 or ERR1022383.contigs.RAST.CDS.6365 or ERR1022383.contigs.RAST.CDS.15202 or ERR1022383.contigs.RAST.CDS.11189 or ERR1022383.contigs.RAST.CDS.2856

33. 6-methyl-3-hydroxy-octanoyl-ACP hydro-lyase, EC 4.2.1.59
   6-methyl-3-hydroxy-octanoyl-ACP -> 6-methyl-trans-oct-2-enoyl-ACP + H2O  (cytosol)

34. 6-methyl-trans-oct-2-enoyl-ACPNAD+ oxidoreductase (A-specific), EC 1.3.1.9
   6-methyl-trans-oct-2-enoyl-ACP + H+ + NADH -> 6-methyl-octanoyl-ACP + NAD+  (cytosol)
   Genes: ERR1022383.contigs.RAST.CDS.16493

35. 6-methyl-octanoyl-ACPmalonyl-[acyl-carrier-protein] C-acyltransferase (decarboxylating), EC 2.3.1.41
   6-methyl-octanoyl-ACP + H+ + Malonyl-[acyl-carrier protein] -> 8-methyl-3-oxo-decanoyl-ACP + acyl carrier protein + CO2  (cytosol)
   Genes: (ERR1022383.contigs.RAST.CDS.1802 or ERR1022383.contigs.RAST.CDS.11856 or ERR1022383.contigs.RAST.CDS.15495 or ERR1022383.contigs.RAST.CDS.7778 or ERR1022383.contigs.RAST.CDS.3816 or ERR1022383.contigs.RAST.CDS.12009 or ERR1022383.contigs.RAST.CDS.6603) and (ERR1022383.contigs.RAST.CDS.12014 or ERR1022383.contigs.RAST.CDS.3821 or ERR1022383.contigs.RAST.CDS.1807 or ERR1022383.contigs.RAST.CDS.7773 or ERR1022383.contigs.RAST.CDS.12634)

36. 8-methyl-3-oxo-decanoyl-ACPNADP+ oxidoreductase, EC 1.1.1.100
   8-methyl-3-oxo-decanoyl-ACP + H+ + NADPH <-> 8-methyl-3-hydroxy-decanoyl-ACP + NADP+  (cytosol)
   Genes: ERR1022383.contigs.RAST.CDS.6365 or ERR1022383.contigs.RAST.CDS.11853 or ERR1022383.contigs.RAST.CDS.9729 or ERR1022383.contigs.RAST.CDS.12116 or ERR1022383.contigs.RAST.CDS.4299 or ERR1022383.contigs.RAST.CDS.9122 or ERR1022383.contigs.RAST.CDS.2856 or ERR1022383.contigs.RAST.CDS.11189 or ERR1022383.contigs.RAST.CDS.15202 or ERR1022383.contigs.RAST.CDS.7774 or ERR1022383.contigs.RAST.CDS.11852 or ERR1022383.contigs.RAST.CDS.12013 or ERR1022383.contigs.RAST.CDS.1806 or ERR1022383.contigs.RAST.CDS.8847 or ERR1022383.contigs.RAST.CDS.10917 or ERR1022383.contigs.RAST.CDS.6366 or ERR1022383.contigs.RAST.CDS.3820 or ERR1022383.contigs.RAST.CDS.12249

37. 8-methyl-3-hydroxy-decanoyl-ACP hydro-lyase, EC 4.2.1.59
   8-methyl-3-hydroxy-decanoyl-ACP -> 8-methyl-trans-dec-2-enoyl-ACP + H2O  (cytosol)

38. 8-methyl-trans-dec-2-enoyl-ACPNAD+ oxidoreductase (A-specific), EC 1.3.1.9
   8-methyl-trans-dec-2-enoyl-ACP + H+ + NADH -> 8-methyl-decanoyl-ACP + NAD+  (cytosol)
   Genes: ERR1022383.contigs.RAST.CDS.16493

39. 8-methyl-decanoyl-ACPmalonyl-[acyl-carrier-protein] C-acyltransferase (decarboxylating), EC 2.3.1.41
   8-methyl-decanoyl-ACP + H+ + Malonyl-[acyl-carrier protein] -> 10-methyl-3-oxo-dodecanoyl-ACP + acyl carrier protein + CO2  (cytosol)
   Genes: (ERR1022383.contigs.RAST.CDS.11856 or ERR1022383.contigs.RAST.CDS.1802 or ERR1022383.contigs.RAST.CDS.3816 or ERR1022383.contigs.RAST.CDS.6603 or ERR1022383.contigs.RAST.CDS.12009 or ERR1022383.contigs.RAST.CDS.15495 or ERR1022383.contigs.RAST.CDS.7778) and (ERR1022383.contigs.RAST.CDS.12014 or ERR1022383.contigs.RAST.CDS.1807 or ERR1022383.contigs.RAST.CDS.3821 or ERR1022383.contigs.RAST.CDS.12634 or ERR1022383.contigs.RAST.CDS.7773)

40. 10-methyl-3-oxo-dodecanoyl-ACPNADP+ oxidoreductase, EC 1.1.1.100
   10-methyl-3-oxo-dodecanoyl-ACP + H+ + NADPH <-> 10-methyl-3-hydroxy-dodecanoyl-ACP + NADP+  (cytosol)
   Genes: ERR1022383.contigs.RAST.CDS.11852 or ERR1022383.contigs.RAST.CDS.12013 or ERR1022383.contigs.RAST.CDS.7774 or ERR1022383.contigs.RAST.CDS.1806 or ERR1022383.contigs.RAST.CDS.8847 or ERR1022383.contigs.RAST.CDS.10917 or ERR1022383.contigs.RAST.CDS.3820 or ERR1022383.contigs.RAST.CDS.6366 or ERR1022383.contigs.RAST.CDS.12249 or ERR1022383.contigs.RAST.CDS.9729 or ERR1022383.contigs.RAST.CDS.11853 or ERR1022383.contigs.RAST.CDS.12116 or ERR1022383.contigs.RAST.CDS.4299 or ERR1022383.contigs.RAST.CDS.6365 or ERR1022383.contigs.RAST.CDS.9122 or ERR1022383.contigs.RAST.CDS.2856 or ERR1022383.contigs.RAST.CDS.11189 or ERR1022383.contigs.RAST.CDS.15202

41. 10-methyl-3-hydroxy-dodecanoyl-ACP hydro-lyase, EC 4.2.1.59
   10-methyl-3-hydroxy-dodecanoyl-ACP -> 10-methyl-trans-dodec-2-enoyl-ACP + H2O  (cytosol)

42. 10-methyl-trans-dodec-2-enoyl-ACPNAD+ oxidoreductase (A-specific), EC 1.3.1.9
   10-methyl-trans-dodec-2-enoyl-ACP + H+ + NADH -> 10-methyl-dodecanoyl-ACP + NAD+  (cytosol)
   Genes: ERR1022383.contigs.RAST.CDS.16493

43. 10-methyl-dodecanoyl-ACPmalonyl-[acyl-carrier-protein] C-acyltransferase (decarboxylating), EC 2.3.1.41
   10-methyl-dodecanoyl-ACP + H+ + Malonyl-[acyl-carrier protein] -> 12-methyl-3-oxo-tetra-decanoyl-ACP + acyl carrier protein + CO2  (cytosol)
   Genes: (ERR1022383.contigs.RAST.CDS.1802 or ERR1022383.contigs.RAST.CDS.11856 or ERR1022383.contigs.RAST.CDS.15495 or ERR1022383.contigs.RAST.CDS.7778 or ERR1022383.contigs.RAST.CDS.3816 or ERR1022383.contigs.RAST.CDS.6603 or ERR1022383.contigs.RAST.CDS.12009) and (ERR1022383.contigs.RAST.CDS.12014 or ERR1022383.contigs.RAST.CDS.3821 or ERR1022383.contigs.RAST.CDS.1807 or ERR1022383.contigs.RAST.CDS.12634 or ERR1022383.contigs.RAST.CDS.7773)

44. 12-methyl-3-oxo-tetra-decanoyl-ACPNADP+ oxidoreductase, EC 1.1.1.100
   12-methyl-3-oxo-tetra-decanoyl-ACP + H+ + NADPH <-> 12-methyl-3-hydroxy-tetra-decanoyl-ACP + NADP+  (cytosol)
   Genes: ERR1022383.contigs.RAST.CDS.9122 or ERR1022383.contigs.RAST.CDS.6365 or ERR1022383.contigs.RAST.CDS.12116 or ERR1022383.contigs.RAST.CDS.4299 or ERR1022383.contigs.RAST.CDS.9729 or ERR1022383.contigs.RAST.CDS.11853 or ERR1022383.contigs.RAST.CDS.15202 or ERR1022383.contigs.RAST.CDS.11189 or ERR1022383.contigs.RAST.CDS.2856 or ERR1022383.contigs.RAST.CDS.1806 or ERR1022383.contigs.RAST.CDS.7774 or ERR1022383.contigs.RAST.CDS.12013 or ERR1022383.contigs.RAST.CDS.11852 or ERR1022383.contigs.RAST.CDS.12249 or ERR1022383.contigs.RAST.CDS.6366 or ERR1022383.contigs.RAST.CDS.10917 or ERR1022383.contigs.RAST.CDS.3820 or ERR1022383.contigs.RAST.CDS.8847

45. 12-methyl-3-hydroxy-tetra-decanoyl-ACP hydro-lyase, EC 4.2.1.59
   12-methyl-3-hydroxy-tetra-decanoyl-ACP -> 12-methyl-trans-tetra-dec-2-enoyl-ACP + H2O  (cytosol)

46. 12-methyl-trans-tetra-dec-2-enoyl-ACPNAD+ oxidoreductase (A-specific), EC 1.3.1.9
   12-methyl-trans-tetra-dec-2-enoyl-ACP + H+ + NADH -> 12-methyl-tetra-decanoyl-ACP + NAD+  (cytosol)
   Genes: ERR1022383.contigs.RAST.CDS.16493

47. 12-methyl-tetra-decanoyl-ACPmalonyl-[acyl-carrier-protein] C-acyltransferase (decarboxylating), EC 2.3.1.41
   12-methyl-tetra-decanoyl-ACP + H+ + Malonyl-[acyl-carrier protein] -> 14-methyl-3-oxo-hexa-decanoyl-ACP + acyl carrier protein + CO2  (cytosol)
   Genes: (ERR1022383.contigs.RAST.CDS.1802 or ERR1022383.contigs.RAST.CDS.11856 or ERR1022383.contigs.RAST.CDS.15495 or ERR1022383.contigs.RAST.CDS.7778 or ERR1022383.contigs.RAST.CDS.6603 or ERR1022383.contigs.RAST.CDS.12009 or ERR1022383.contigs.RAST.CDS.3816) and (ERR1022383.contigs.RAST.CDS.12014 or ERR1022383.contigs.RAST.CDS.1807 or ERR1022383.contigs.RAST.CDS.3821 or ERR1022383.contigs.RAST.CDS.12634 or ERR1022383.contigs.RAST.CDS.7773)

48. 14-methyl-3-oxo-hexa-decanoyl-ACPNADP+ oxidoreductase, EC 1.1.1.100
   14-methyl-3-oxo-hexa-decanoyl-ACP + H+ + NADPH <-> 14-methyl-3-hydroxy-hexa-decanoyl-ACP + NADP+  (cytosol)
   Genes: ERR1022383.contigs.RAST.CDS.11852 or ERR1022383.contigs.RAST.CDS.12013 or ERR1022383.contigs.RAST.CDS.7774 or ERR1022383.contigs.RAST.CDS.1806 or ERR1022383.contigs.RAST.CDS.8847 or ERR1022383.contigs.RAST.CDS.10917 or ERR1022383.contigs.RAST.CDS.3820 or ERR1022383.contigs.RAST.CDS.6366 or ERR1022383.contigs.RAST.CDS.12249 or ERR1022383.contigs.RAST.CDS.11853 or ERR1022383.contigs.RAST.CDS.9729 or ERR1022383.contigs.RAST.CDS.12116 or ERR1022383.contigs.RAST.CDS.4299 or ERR1022383.contigs.RAST.CDS.6365 or ERR1022383.contigs.RAST.CDS.9122 or ERR1022383.contigs.RAST.CDS.2856 or ERR1022383.contigs.RAST.CDS.11189 or ERR1022383.contigs.RAST.CDS.15202

49. 14-methyl-3-hydroxy-hexa-decanoyl-ACP hydro-lyase, EC 4.2.1.59
   14-methyl-3-hydroxy-hexa-decanoyl-ACP -> 14-methyl-trans-hexa-dec-2-enoyl-ACP + H2O  (cytosol)

50. 14-methyl-trans-hexa-dec-2-enoyl-ACPNAD+ oxidoreductase (A-specific), EC 1.3.1.9
   14-methyl-trans-hexa-dec-2-enoyl-ACP + H+ + NADH -> 14-methyl-hexa-decanoyl-ACP + NAD+  (cytosol)
   Genes: ERR1022383.contigs.RAST.CDS.16493

51. enoyl-[acyl-carrier-protein] reductase (NADH) (n-C10:0), EC 1.3.1.9
   H+ + NADH + trans-Dec-2-enoyl-[acyl-carrier protein] -> Decanoyl-ACP (n-C10:0ACP) + NAD+  (cytosol)
   Genes: ERR1022383.contigs.RAST.CDS.16493

52. 3-oxoacyl-[acyl-carrier-protein] synthase (n-C12:0), EC 2.3.1.41
   Decanoyl-ACP (n-C10:0ACP) + H+ + Malonyl-[acyl-carrier protein] -> 3-Oxododecanoyl-[acyl-carrier protein] + acyl carrier protein + CO2  (cytosol)
   Genes: (ERR1022383.contigs.RAST.CDS.1802 or ERR1022383.contigs.RAST.CDS.11856 or ERR1022383.contigs.RAST.CDS.15495 or ERR1022383.contigs.RAST.CDS.7778 or ERR1022383.contigs.RAST.CDS.6603 or ERR1022383.contigs.RAST.CDS.12009 or ERR1022383.contigs.RAST.CDS.3816) and (ERR1022383.contigs.RAST.CDS.7773 or ERR1022383.contigs.RAST.CDS.12634 or ERR1022383.contigs.RAST.CDS.3821 or ERR1022383.contigs.RAST.CDS.1807 or ERR1022383.contigs.RAST.CDS.12014)

53. 3-oxoacyl-[acyl-carrier-protein] reductase (n-C12:0), EC 1.1.1.100
   3-Oxododecanoyl-[acyl-carrier protein] + H+ + NADPH <-> (R)-3-Hydroxydodecanoyl-[acyl-carrier protein] + NADP+  (cytosol)
   Genes: ERR1022383.contigs.RAST.CDS.9122 or ERR1022383.contigs.RAST.CDS.6365 or ERR1022383.contigs.RAST.CDS.4299 or ERR1022383.contigs.RAST.CDS.12116 or ERR1022383.contigs.RAST.CDS.9729 or ERR1022383.contigs.RAST.CDS.11853 or ERR1022383.contigs.RAST.CDS.15202 or ERR1022383.contigs.RAST.CDS.11189 or ERR1022383.contigs.RAST.CDS.2856 or ERR1022383.contigs.RAST.CDS.1806 or ERR1022383.contigs.RAST.CDS.7774 or ERR1022383.contigs.RAST.CDS.12013 or ERR1022383.contigs.RAST.CDS.11852 or ERR1022383.contigs.RAST.CDS.12249 or ERR1022383.contigs.RAST.CDS.6366 or ERR1022383.contigs.RAST.CDS.10917 or ERR1022383.contigs.RAST.CDS.3820 or ERR1022383.contigs.RAST.CDS.8847

54. 10-methyl-trans-undec-2-enoyl-ACPNAD+ oxidoreductase (A-specific), EC 1.3.1.9
   10-methyl-trans-undec-2-enoyl-ACP + H+ + NADH -> 10-methyl-undecanoyl-ACP + NAD+  (cytosol)
   Genes: ERR1022383.contigs.RAST.CDS.16493

55. 10-methyl-undecanoyl-ACPmalonyl-[acyl-carrier-protein] C-acyltransferase (decarboxylating), EC 2.3.1.41
   10-methyl-undecanoyl-ACP + H+ + Malonyl-[acyl-carrier protein] -> 12-methyl-3-oxo-tridecanoyl-ACP + acyl carrier protein + CO2  (cytosol)
   Genes: (ERR1022383.contigs.RAST.CDS.11856 or ERR1022383.contigs.RAST.CDS.1802 or ERR1022383.contigs.RAST.CDS.3816 or ERR1022383.contigs.RAST.CDS.6603 or ERR1022383.contigs.RAST.CDS.12009 or ERR1022383.contigs.RAST.CDS.7778 or ERR1022383.contigs.RAST.CDS.15495) and (ERR1022383.contigs.RAST.CDS.12634 or ERR1022383.contigs.RAST.CDS.7773 or ERR1022383.contigs.RAST.CDS.3821 or ERR1022383.contigs.RAST.CDS.1807 or ERR1022383.contigs.RAST.CDS.12014)

56. 12-methyl-3-oxo-tridecanoyl-ACPNADP+ oxidoreductase, EC 1.1.1.100
   12-methyl-3-oxo-tridecanoyl-ACP + H+ + NADPH <-> 12-methyl-3-hydroxy-tridecanoyl-ACP + NADP+  (cytosol)
   Genes: ERR1022383.contigs.RAST.CDS.15202 or ERR1022383.contigs.RAST.CDS.11189 or ERR1022383.contigs.RAST.CDS.2856 or ERR1022383.contigs.RAST.CDS.9122 or ERR1022383.contigs.RAST.CDS.6365 or ERR1022383.contigs.RAST.CDS.12116 or ERR1022383.contigs.RAST.CDS.4299 or ERR1022383.contigs.RAST.CDS.11853 or ERR1022383.contigs.RAST.CDS.9729 or ERR1022383.contigs.RAST.CDS.12249 or ERR1022383.contigs.RAST.CDS.10917 or ERR1022383.contigs.RAST.CDS.3820 or ERR1022383.contigs.RAST.CDS.6366 or ERR1022383.contigs.RAST.CDS.8847 or ERR1022383.contigs.RAST.CDS.1806 or ERR1022383.contigs.RAST.CDS.7774 or ERR1022383.contigs.RAST.CDS.12013 or ERR1022383.contigs.RAST.CDS.11852

57. enoyl-[acyl-carrier-protein] reductase (NADH) (n-C12:0), EC 1.3.1.9
   H+ + NADH + trans-Dodec-2-enoyl-[acyl-carrier protein] -> Dodecanoyl-ACP (n-C12:0ACP) + NAD+  (cytosol)
   Genes: ERR1022383.contigs.RAST.CDS.16493

58. 3-oxoacyl-[acyl-carrier-protein] synthase (n-C14:0), EC 2.3.1.41
   Dodecanoyl-ACP (n-C12:0ACP) + H+ + Malonyl-[acyl-carrier protein] -> 3-Oxotetradecanoyl-[acyl-carrier protein] + acyl carrier protein + CO2  (cytosol)
   Genes: (ERR1022383.contigs.RAST.CDS.12634 or ERR1022383.contigs.RAST.CDS.7773 or ERR1022383.contigs.RAST.CDS.3821 or ERR1022383.contigs.RAST.CDS.1807 or ERR1022383.contigs.RAST.CDS.12014) and (ERR1022383.contigs.RAST.CDS.7778 or ERR1022383.contigs.RAST.CDS.15495 or ERR1022383.contigs.RAST.CDS.12009 or ERR1022383.contigs.RAST.CDS.6603 or ERR1022383.contigs.RAST.CDS.3816 or ERR1022383.contigs.RAST.CDS.1802 or ERR1022383.contigs.RAST.CDS.11856)

59. 3-oxoacyl-[acyl-carrier-protein] reductase (n-C14:0), EC 1.1.1.100
   3-Oxotetradecanoyl-[acyl-carrier protein] + H+ + NADPH <-> (R)-3-Hydroxytetradecanoyl-[acyl-carrier protein] + NADP+  (cytosol)
   Genes: ERR1022383.contigs.RAST.CDS.11189 or ERR1022383.contigs.RAST.CDS.2856 or ERR1022383.contigs.RAST.CDS.15202 or ERR1022383.contigs.RAST.CDS.4299 or ERR1022383.contigs.RAST.CDS.12116 or ERR1022383.contigs.RAST.CDS.9729 or ERR1022383.contigs.RAST.CDS.11853 or ERR1022383.contigs.RAST.CDS.6365 or ERR1022383.contigs.RAST.CDS.9122 or ERR1022383.contigs.RAST.CDS.10917 or ERR1022383.contigs.RAST.CDS.3820 or ERR1022383.contigs.RAST.CDS.6366 or ERR1022383.contigs.RAST.CDS.8847 or ERR1022383.contigs.RAST.CDS.12249 or ERR1022383.contigs.RAST.CDS.12013 or ERR1022383.contigs.RAST.CDS.11852 or ERR1022383.contigs.RAST.CDS.7774 or ERR1022383.contigs.RAST.CDS.1806

Subsystem: Fatty acid synthesis